Organism: Mesorhizobium atlanticum. Proteins placed by automatic annotation (unreviewed entries).

Sub-pathway: 1-deoxy-D-xylulose 5-phosphate from D-glyceraldehyde 3-phosphate and pyruvate
Step 1 of 1: 1-deoxy-D-xylulose-5-phosphate synthase (EC 2.2.1.7). Genes: dxs (DPM35_03450, A0A330GYX8)
  D-glyceraldehyde 3-phosphate + pyruvate + H(+) = 1-deoxy-D-xylulose 5-phosphate + CO2 [RHEA:12605]

Pathway: 1-deoxy-D-xylulose 5-phosphate biosynthesis (metabolic intermediate biosynthesis) in Mesorhizobium atlanticum.
